A KEGG organism pathway
Organism: Pseudomonas aeruginosa SCV20265 (Prokaryotes > Bacteria > other Gammaproteobacteria > Pseudomonas)
The steps and any description are KEGG's general ones. This genome's genes are matched to them by orthology.

[Reaction sequence 1 (genes listed for only part of it)]
1. L-Lysine => 5-Aminopentanamide. Reaction R00449. No gene is listed for this step.
2. 5-Aminopentanamide => 5-Aminopentanoate. Reaction R02273. No gene is listed for this step.
3. 5-Aminopentanoate <=> 5-Oxopentanoate. 5-Aminopentanoate + 2-Oxoglutarate <=> 5-Oxopentanoate + L-Glutamate (R02274, EC 2.6.1.48). Catalysed by 5-aminovalerate/4-aminobutyrate aminotransferase: SCV20265_0274.
4. 5-Oxopentanoate <=> Glutarate. 5-Oxopentanoate + NAD+ + H2O <=> Glutarate + NADH + H+ (R02401, EC 1.2.1.20). Catalysed by succinate-semialdehyde dehydrogenase / glutarate-semialdehyde dehydrogenase: SCV20265_0272.
5. Glutarate + 2-Oxoglutarate => (S)-2-Hydroxyglutarate + Succinate. Reaction R12216. No gene is listed for this step.
6. (S)-2-Hydroxyglutarate => 2-Oxoglutarate. Reaction R12217. No gene is listed for this step.
7. From the product of step 4: Glutarate => Glutaryl-CoA. Glutarate + Succinyl-CoA <=> Glutaryl-CoA + Succinate (R13035, EC 2.8.3.-). Catalysed by glutaryl-CoA transferase: SCV20265_0466.
8. Glutaryl-CoA => Crotonoyl-CoA. Glutaryl-CoA + Electron-transferring flavoprotein <=> Crotonoyl-CoA + Reduced electron-transferring flavoprotein + CO2 (R02488, EC 1.3.8.6). Catalysed by glutaryl-CoA dehydrogenase: SCV20265_0467.
9. Crotonoyl-CoA => (S)-3-Hydroxybutanoyl-CoA. (S)-3-Hydroxybutanoyl-CoA <=> Crotonoyl-CoA + H2O (R03026, EC 4.2.1.17). Catalysed by enoyl-CoA hydratase: SCV20265_1467, SCV20265_3783; 3-hydroxyacyl-CoA dehydrogenase / enoyl-CoA hydratase / 3-hydroxybutyryl-CoA epimerase: SCV20265_3673; 3-hydroxyacyl-CoA dehydrogenase / enoyl-CoA hydratase / 3-hydroxybutyryl-CoA epimerase / enoyl-CoA isomerase: SCV20265_2034.
10. (S)-3-Hydroxybutanoyl-CoA <=> Acetoacetyl-CoA. (S)-3-Hydroxybutanoyl-CoA + NAD+ <=> Acetoacetyl-CoA + NADH + H+ (R01975, EC 1.1.1.35). Catalysed by 3-hydroxyacyl-CoA dehydrogenase / enoyl-CoA hydratase / 3-hydroxybutyryl-CoA epimerase: SCV20265_3673; 3-hydroxyacyl-CoA dehydrogenase / enoyl-CoA hydratase / 3-hydroxybutyryl-CoA epimerase / enoyl-CoA isomerase: SCV20265_2034.
11. Acetoacetyl-CoA => Acetyl-CoA. 2 Acetyl-CoA <=> CoA + Acetoacetyl-CoA (R00238, EC 2.3.1.9). Catalysed by acetyl-CoA C-acetyltransferase: SCV20265_1069, SCV20265_2705, SCV20265_3391, SCV20265_3674, SCV20265_5441.

[Further reactions]
Delta1-Piperideine-2-carboxylate => L-Pipecolate. L-Pipecolate + NADP+ <=> Delta1-Piperideine-2-carboxylate + NADPH + H+ (R02203, EC 1.5.1.21). Catalysed by delta1-piperideine-2-carboxylate reductase: SCV20265_4162.
L-Pipecolate => (S)-2,3,4,5-Tetrahydropyridine-2-carboxylate. (S)-2,3,4,5-Tetrahydropyridine-2-carboxylate <=> L-Pipecolate (R08414). Catalysed by L-pipecolate oxidase: SCV20265_4410.
L-2-Aminoadipate 6-semialdehyde <=> L-2-Aminoadipate (R13037). Catalysed by L-aminoadipate-semialdehyde dehydrogenase: SCV20265_4411.
[Dihydrolipoyllysine-residue succinyltransferase] S-glutaryldihydrolipoyllysine => Glutaryl-CoA. Glutaryl-CoA + Enzyme N6-(dihydrolipoyl)lysine <=> CoA + [Dihydrolipoyllysine-residue succinyltransferase] S-glutaryldihydrolipoyllysine (R02571, EC 2.3.1.61). Catalysed by 2-oxoglutarate dehydrogenase E2 component (dihydrolipoamide succinyltransferase): SCV20265_3826.
Enzyme N6-(dihydrolipoyl)lysine => Enzyme N6-(lipoyl)lysine. Enzyme N6-(dihydrolipoyl)lysine + NAD+ <=> Enzyme N6-(lipoyl)lysine + NADH + H+ (R07618, EC 1.8.1.4). Catalysed by dihydrolipoyl dehydrogenase: SCV20265_3077, SCV20265_3825, SCV20265_5487.
5-Aminopentanal => 5-Aminopentanoate. 5-Aminopentanal + NAD+ + H2O <=> 5-Aminopentanoate + NADH + H+ (R12215, EC 1.2.1.19). Catalysed by aminobutyraldehyde dehydrogenase: SCV20265_3143.
4-Trimethylammoniobutanal => 4-Trimethylammoniobutanoate. 4-Trimethylammoniobutanal + NAD+ + H2O <=> 4-Trimethylammoniobutanoate + NADH + H+ (R03283, EC 1.2.1.3). Catalysed by aldehyde dehydrogenase (NAD+): SCV20265_5559.

[Compounds on the reference map, across all species]
Acetyl-CoA; 2-Oxoglutarate; Glycine; Succinate; L-Lysine; Thiamin diphosphate; Butanoyl-CoA; Acetoacetate; 2-Oxoadipate; Acetoacetyl-CoA; L-Pipecolate; 5-Aminopentanoate; N6-(L-1,3-Dicarboxypropyl)-L-lysine; (S)-2,3,4,5-Tetrahydropyridine-2-carboxylate; Carnitine; Glutarate; Glutaryl-CoA; D-Lysine; Crotonoyl-CoA; L-2-Aminoadipate; 5-Aminopentanamide; (R)-2-Hydroxyglutarate; (3S)-3,6-Diaminohexanoate; (S)-3-Hydroxybutanoyl-CoA; 4-Trimethylammoniobutanal; 4-Trimethylammoniobutanoate; (3S,5S)-3,5-Diaminohexanoate; Procollagen 5-hydroxy-L-lysine; (3S)-3-Hydroxy-N6,N6,N6-trimethyl-L-lysine; Cadaverine; Protein lysine; N6-Acetyl-L-lysine; 5-Acetamidopentanoate; (S)-2-Hydroxyglutarate; 6-Amino-2-oxohexanoate; 5-Oxopentanoate; 5-Phosphooxy-L-lysine; (S)-5-Amino-3-oxohexanoic acid; N6,N6,N6-Trimethyl-L-lysine; D-Lysopine; L-2-Aminoadipate 6-semialdehyde; Delta1-Piperideine-2-carboxylate; 5-(D-Galactosyloxy)-L-lysine-procollagen; (2R,5S)-2,5-Diaminohexanoate; L-3-Aminobutyryl-CoA; Protein N6-methyl-L-lysine; Protein N6,N6-dimethyl-L-lysine; Protein N6,N6,N6-trimethyl-L-lysine; 6-Acetamido-2-oxohexanoate; 2-Amino-5-oxohexanoate; [Dihydrolipoyllysine-residue succinyltransferase] S-glutaryldihydrolipoyllysine; 5-Aminopentanal; Enzyme N6-(lipoyl)lysine; Enzyme N6-(dihydrolipoyl)lysine; L-Hydroxylysine; 4-Carboxy-1-hydroxybutyryl-ThPP

The pathway described above: Lysine degradation - Pseudomonas aeruginosa SCV20265
KEGG pathway paes00310
Class: Metabolism > Amino acid metabolism

[Related pathways]
Citrate cycle (TCA cycle); Lysine biosynthesis; Biotin metabolism
